Organism: Candidatus Xianfuyuplasma coldseepsis. Proteins placed by automatic annotation (unreviewed entries).

Sub-pathway: AMP from ADP
Step 1 of 1: adenylate kinase (EC 2.7.4.3). Genes: adk (G4Z02_05370, A0A7L7KS02)
  AMP + ATP = 2 ADP [RHEA:12973]

Sub-pathway: AMP from adenine
Step 1 of 1: adenine phosphoribosyltransferase (EC 2.4.2.7). Genes: apt (G4Z02_09075, A0A7L7KT23)
  AMP + diphosphate = 5-phospho-alpha-D-ribose 1-diphosphate + adenine [RHEA:16609]

Pathway: AMP biosynthesis via salvage pathway (purine metabolism) in Candidatus Xianfuyuplasma coldseepsis.
